Glycine biosynthesis in Kineobactrum sediminis

Class: Amino-acid biosynthesis. Proteins placed by automatic annotation (unreviewed entries).

Sub-pathway: glycine from L-serine
Step 1 of 1: glycine hydroxymethyltransferase (EC 2.1.2.1). Genes: glyA (CWI75_15395, A0A2N5XZ36), glyA (CWI75_13400, A0A2N5Y027)
  (6R)-5,10-methylene-5,6,7,8-tetrahydrofolate + glycine + H2O = (6S)-5,6,7,8-tetrahydrofolate + L-serine [RHEA:15481]
